Ribosome - Cognaticolwellia beringensis
KEGG pathway cber03010
Organism: Cognaticolwellia beringensis (Prokaryotes > Bacteria > other Gammaproteobacteria > Cognaticolwellia)
Derived from the reference map by orthology, which does not show that the pathway is active here.
Class: Genetic Information Processing > Translation

Genes
- B5D82_16865: 30S ribosomal protein S1 [K02945]
- rpsB (B5D82_16295): 30S ribosomal protein S2 [K02967]
- B5D82_09315: 30S ribosomal protein S3 [K02982]
- B5D82_09405: 30S ribosomal protein S4 [K02986]
- B5D82_09370: 30S ribosomal protein S5 [K02988]
- B5D82_06415: 30S ribosomal protein S6 [K02990]
- B5D82_09260: 30S ribosomal protein S7 [K02992]
- rpsH (B5D82_09355): 30S ribosomal protein S8 [K02994]
- B5D82_06505: 30S ribosomal protein S9 [K02996]
- B5D82_09280: 30S ribosomal protein S10 [K02946]
- B5D82_09400: 30S ribosomal protein S11 [K02948]
- B5D82_09255: 30S ribosomal protein S12 [K02950]
- B5D82_09395: 30S ribosomal protein S13 [K02952]
- B5D82_09350: 30S ribosomal protein S14 [K02954]
- B5D82_16555: 30S ribosomal protein S15 [K02956]
- B5D82_01070: 30S ribosomal protein S16 [K02959]
- rpsQ (B5D82_09330): 30S ribosomal protein S17 [K02961]
- rpsR (B5D82_06405): 30S ribosomal protein S18 [K02963]
- B5D82_09305: 30S ribosomal protein S19 [K02965]
- B5D82_14700: 30S ribosomal protein S20 [K02968]
- B5D82_02190: 30S ribosomal protein S21 [K02970]
- B5D82_09230: 50S ribosomal protein L1 [K02863]
- B5D82_09300: 50S ribosomal protein L2 [K02886]
- B5D82_09285: 50S ribosomal protein L3 [K02906]
- B5D82_09290: 50S ribosomal protein L4 [K02926]
- B5D82_09345: 50S ribosomal protein L5 [K02931]
- B5D82_09360: 50S ribosomal protein L6 [K02933]
- B5D82_09240: 50S ribosomal protein L7/L12 [K02935]
- B5D82_06400: 50S ribosomal protein L9 [K02939]
- B5D82_09235: 50S ribosomal protein L10 [K02864]
- rplK (B5D82_09225): 50S ribosomal protein L11 [K02867]
- B5D82_06510: 50S ribosomal protein L13 [K02871]
- B5D82_09335: 50S ribosomal protein L14 [K02874]
- B5D82_09380: 50S ribosomal protein L15 [K02876]
- B5D82_09320: 50S ribosomal protein L16 [K02878]
- rplQ (B5D82_09415): 50S ribosomal protein L17 [K02879]
- B5D82_09365: 50S ribosomal protein L18 [K02881]
- rplS (B5D82_01085): 50S ribosomal protein L19 [K02884]
- B5D82_04925: 50S ribosomal protein L20 [K02887]
- rplU (B5D82_11690): 50S ribosomal protein L21 [K02888]
- B5D82_09310: 50S ribosomal protein L22 [K02890]
- B5D82_09295: 50S ribosomal protein L23 [K02892]
- B5D82_09340: 50S ribosomal protein L24 [K02895]
- B5D82_03680: 50S ribosomal protein L25 [K02897]
- rpmA (B5D82_11695): 50S ribosomal protein L27 [K02899]
- B5D82_07395: 50S ribosomal protein L28 [K02902]
- B5D82_09325: 50S ribosomal protein L29 [K02904]
- B5D82_09375: 50S ribosomal protein L30 [K02907]
- B5D82_10320: 50S ribosomal protein L31 [K02909]
- B5D82_18555: 50S ribosomal protein L32 [K02911]
- rpmG (B5D82_07390): 50S ribosomal protein L33 [K02913]
- B5D82_08135: 50S ribosomal protein L34 [K02914]
- B5D82_04920: 50S ribosomal protein L35 [K02916]
- B5D82_09390: 50S ribosomal protein L36 [K02919]
- B5D82_10140: 16S ribosomal RNA [K01977]
- B5D82_06135: 16S ribosomal RNA [K01977]
- B5D82_07985: 16S ribosomal RNA [K01977]
- B5D82_10660: 16S ribosomal RNA [K01977]
- B5D82_13745: 16S ribosomal RNA [K01977]
- B5D82_14815: 16S ribosomal RNA [K01977]
- B5D82_07970: 23S ribosomal RNA [K01980]
- B5D82_10155: 23S ribosomal RNA [K01980]
- B5D82_10675: 23S ribosomal RNA [K01980]
- B5D82_13760: 23S ribosomal RNA [K01980]
- B5D82_06150: 23S ribosomal RNA [K01980]
- B5D82_14830: 23S ribosomal RNA [K01980]
- rrf (B5D82_13765): 5S ribosomal RNA [K01985]
- rrf (B5D82_07965): 5S ribosomal RNA [K01985]
- rrf (B5D82_06155): 5S ribosomal RNA [K01985]
- rrf (B5D82_10165): 5S ribosomal RNA [K01985]
- rrf (B5D82_14835): 5S ribosomal RNA [K01985]
- rrf (B5D82_10680): 5S ribosomal RNA [K01985]
- rrf (B5D82_10160): 5S ribosomal RNA [K01985]
